CTP biosynthesis via de novo pathway in Faecalitalea cylindroides

Class: Pyrimidine metabolism. Proteins placed by automatic annotation (unreviewed entries).

Sub-pathway: UDP from UMP (UMPK route)
Step 1 of 1: UMP kinase (EC 2.7.4.22). Genes: pyrH (B5F14_06155, A0A1Y4LUP9)
  UMP + ATP = UDP + ADP [RHEA:24400]

Sub-pathway: CTP from UDP
Step 2 of 2: CTP synthase (glutamine hydrolyzing) (EC 6.3.4.2). Genes: pyrG (B5F14_04095, A0A1Y4LWV8)
  UTP + L-glutamine + ATP + H2O = CTP + L-glutamate + ADP + phosphate + 2 H(+) [RHEA:26426]
  UTP + NH4(+) + ATP = CTP + ADP + phosphate + 2 H(+) [RHEA:16597]
  L-glutamine + H2O = L-glutamate + NH4(+) [RHEA:15889]
